Exopolysaccharide biosynthesis - Euzebyella marina
KEGG pathway emar00543
Organism: Euzebyella marina (Prokaryotes > Bacteria > Bacteroidota > Euzebyella)
Genes are placed on KEGG's reference pathway by orthology. The organism may not use every step.
Class: Metabolism > Glycan biosynthesis and metabolism

[Genes]
  wcaI (D1013_04310): colanic acid biosynthesis glycosyltransferase WcaI [K03208]
  D1013_04330: putative colanic acid biosynthesis acetyltransferase [K03818; EC 2.3.1.-]
  D1013_01225: undecaprenyl/decaprenyl-phosphate alpha-N-acetylglucosaminyl 1-phosphate transferase [K02851; EC 2.7.8.33, 2.7.8.35]
  D1013_03595: MBOAT family protein [K19294]
  D1013_12110: glycosyltransferase family 2 protein [K11936; EC 2.4.1.-]
  D1013_12060: serine acetyltransferase [K00640; EC 2.3.1.30]
  D1013_14155: hypothetical protein [K00640; EC 2.3.1.30]
